CDP-diacylglycerol biosynthesis in Geomonas silvestris

Class: Phospholipid metabolism. Proteins placed by automatic annotation (unreviewed entries).

Sub-pathway: CDP-diacylglycerol from sn-glycerol 3-phosphate
Step 2 of 3: 1-acylglycerol-3-phosphate O-acyltransferase (EC 2.3.1.51). Genes: GMST_10620 (A0A6V8MFJ5)
  a 1-acyl-sn-glycero-3-phosphate + an acyl-CoA = a 1,2-diacyl-sn-glycero-3-phosphate + CoA [RHEA:19709]
Step 3 of 3: phosphatidate cytidylyltransferase (EC 2.7.7.41). Genes: cdsA (GMST_34450, A0A6V8MMB4)
  a 1,2-diacyl-sn-glycero-3-phosphate + CTP + H(+) = a CDP-1,2-diacyl-sn-glycerol + diphosphate [RHEA:16229]
